A KEGG organism pathway
Organism: Aquirufa nivalisilvae (Prokaryotes > Bacteria > Bacteroidota > Aquirufa)
Derived from the reference map by orthology, which does not show that the pathway is active here.

Reactions:
* Delta7-Avenasterol => 5-Dehydroavenasterol. Delta7-Avenasterol + 2 Ferrocytochrome b5 + Oxygen + 2 H+ <=> 5-Dehydroavenasterol + 2 Ferricytochrome b5 + 2 H2O (R07486, EC 1.14.19.20). Catalysed by Delta7-sterol 5-desaturase: erg3 (HME7025_00151).
* Episterol => 5-Dehydroepisterol. Episterol + 2 Ferrocytochrome b5 + Oxygen + 2 H+ <=> 5-Dehydroepisterol + 2 Ferricytochrome b5 + 2 H2O (R07491, EC 1.14.19.20). Catalysed by Delta7-sterol 5-desaturase: erg3.
* Lathosterol => 7-Dehydrocholesterol. Lathosterol + 2 Ferrocytochrome b5 + Oxygen + 2 H+ <=> 7-Dehydrocholesterol + 2 Ferricytochrome b5 + 2 H2O (R07215, EC 1.14.19.20). Catalysed by Delta7-sterol 5-desaturase: erg3.
* Episterol => 5,7,24(28)-Ergostatrienol. Episterol + 2 Ferrocytochrome b5 + Oxygen + 2 H+ <=> 5,7,24(28)-Ergostatrienol + 2 Ferricytochrome b5 + 2 H2O (R07505). Catalysed by Delta7-sterol 5-desaturase: erg3.

Name of this pathway: Steroid biosynthesis - Aquirufa nivalisilvae
KEGG pathway psez00100
Class: Metabolism > Lipid metabolism
